pyrimidine deoxyribonucleotide phosphorylation

Organism: Manihot esculenta
Source: CassavaCyc enzyme list, placed on PMN pathways by enzyme name (computationally predicted pathway/genome database)

Steps:
1. ATP + dCMP => ADP + dCDP (EC 2.7.4.25, 2.7.4.14, 2.7.4.13; RXN-7913)
   enzyme: dCMP kinase, encoded by Manes.05G059600
2. ATP + dCDP => ADP + dCTP (EC 2.7.4.6; DCDPKIN-RXN)
   no enzyme is linked to this step in the database
3. ATP + dTMP => ADP + dTDP (EC 2.7.4.12, 2.7.4.13, 2.7.4.9; DTMPKI-RXN)
   enzyme: dTMP kinase, encoded by Manes.06G007550, Manes.03G209100, Manes.14G169300, Manes.14G170700
4. ATP + dTDP => ADP + dTTP (EC 2.7.4.6; DTDPKIN-RXN)
   no enzyme is linked to this step in the database

Genes (5): Manes.05G059600, Manes.06G007550, Manes.03G209100, Manes.14G169300, Manes.14G170700

Identifier: PWY-7197
Pathway class: Metabolic Clusters; Pyrimidine Nucleotide Salvage
Part of: superpathway of pyrimidine deoxyribonucleoside salvage
Evidence in the reference record: experimental

Summary (from the reference record of this pathway):
General Background Deoxyribonucleotides are synthesised de novo at the diphosphate level through reduction of the 2’-hydroxyl group of the corresponding ribonucleotides (see pyrimidine deoxyribonucleotides de novo biosynthesis I). This reduction is mediated by the key enzyme ribonucleoside-diphosphate reductase. The de novo synthesis of ribonucleotides is very expensive, and organisms have adapted to salvage potential precursors from their environment. Since nucleotides can not be imported into the cell due to the negative charge of the phosphate groups, salvage is limited to free bases and nucleosides. Salvage is very important for many types of organisms and cells. It has been shown that in quiescent or terminally differentiated mammalian cells, resting in the G0 phase, ribonucleotide reductase is not produced due to a block during transcription and the cells rely on salvage for deoxyribonucleotides for DNA repair [PMID 3044582, 1696835]. Similarly, the salvage pathway is the sole provider of deoxyribonucleotides to be used in DNA repair or mitochondrial DNA replication in G1 cells. Studies with the plant Arabidopsis thaliana showed that uracil salvage is necessary for early development [PMID 19563437] and that uridine salvage plays a crucial role in photoassimilate allocation and partioning [PMID 21828290]. The deoxyribonucleosides enter through the cell membrane by facilitated diffusion via a low affinity, high capacity, non-concentrative nucleoside carrier protein with a wide specificity, possessed by almost all animal cells [PMID 3048401]. The next step in the salvage pathway is the phosphorylation of the nucleosides to monophosphates. Once phosphorylation occurs, the nucleotides are trapped intracellularly due to their negative charge. About This Pathway As shown in the pathway pyrimidine deoxyribonucleosides salvage, the deoxyribonucleosides are imported into the cell and phosphorylated by deoxyribonucleoside kinases at the 5' position. The monophosphates are then phosphorylated further to form the triphosphates that are required for DNA synthesis, as described in this pathway. dTMP is phosphorylated to the diphosphate form by a specific dTMP kinase (EC 2.7.4.9), while dCMP is phosphorylated in eukaryotes by the bifunctional UMP/CMP kinase (EC 2.7.4.14) and in prokaryotes by a dedicated (d)CMP kinase (EC 2.7.4.25). Both diphosphates, dUDP and dCDP, are phosphorylated to the triphosphate forms by the broad-substrate range nucleoside-diphosphate kinase (EC 2.7.4.6).
